EMBL GEMs Thermus igniterrae ATCC 700962: Exchange and demand reactions
Organism: Thermus igniterrae ATCC 700962
111 reactions.

Boundary reactions, extracellular space, both ways: D-Glucose; H2O; H+; 3,4-Dihydroxybenzoate; L-Leucine; 3'-AMP; 3'-cmp; 3'-GMP; 3-Methylbutanoic acid; L-alanine-D-glutamate-meso-2,6-diaminoheptanedioate; 3'-UMP; L-Alanine; Chloride; 5-Dehydro-D-gluconate; Dextrin; Acetaldehyde; Phosphate; Ammonium; L-Asparagine; L-Cysteine; D-Alanine; Glycine; L-Threonine; L-Arginine; Cys-Gly; Maltose; Maltotriose; N-Acetyl-D-glucosamine(anhydrous)N-Acetylmuramic acid; D Arabinose; Fe3+; Ornithine; Potassium; Cellobiose; Benzoate; Calcium; Catechol; Cellulose (n=4 repeating units); Citrate; Magnesium; Mn2+; Co2+; Zinc; Succinate; CO2; Cu2+; Cu+; O2; Decanoate (n-C10:0); Dihydroxyacetone; Deoxyribose; D-Serine; Celluose (n=500 repeating units, beta-1,4 glc); Outer Membrane Cytochrome c type oxidized (low potential); Outer Membrane Cytochrome c type reduced 1(low potential); Ethanolamine; H2; Fe2+; Enterochelin; Fe-enterobactin; Formamide; Glycerophosphoglycerol; D-Galactose; Galactitol; Beta-1,3/1,4-glucan (Barley, n=1500, Glc beta1->3,4 Glc); Beta-1,3/1,4-glucan (Barley, n=6, Glc beta1->3,4 Glc); Beta-1,3/1,4-glucan (Barley, n=4, Glc beta1->3,4 Glc); Glycerol 3-phosphate; D-Glyceraldehyde; Glycogen; Hydrogen sulfide; 4-Hydroxyphenylacetate; Hexanoate (n-C6:0); Indole 3 acetaldehyde; L-Isoleucine; L-Lactate; Maltoheptaose; Maltotetraose; D-Mannose 6-phosphate; Mannotetraose; Melibiose; Molybdate; Undecaprenyl diphosphate; Nitrate; Undecaprenyl diphosphate galactose-rhamnose-mannose-abequose-acetyl; Octanoate (n-C8:0); Phenylacetic acid; Propionate (n-C3:0); Putrescine; Pyruvate; L-Valine; Raffinose; Spermidine; D-Ribose; D-Sorbitol; Sulfite; Sulfur; Sucrose; Thymine; Trehalose; Undecaprenyl phosphate; Uracil; Vanillin; Vanillate; Xanthine.

Boundary reactions, cytosol, leaves the system: 4-Hydroxy-benzyl alcohol; 5'-deoxyribose; Bis-molybdopterin guanine dinucleotide; Heme O; Lipoate (protein bound); (2R,4S)-2-methyl-2,3,3,4-tetrahydroxytetrahydrofuran; Siroheme.